Glycerol degradation via glycerol kinase pathway in Mycobacterium seoulense

Class: Polyol metabolism. Proteins placed by automatic annotation (unreviewed entries).

Sub-pathway: sn-glycerol 3-phosphate from glycerol
Step 1 of 1: glycerol kinase (EC 2.7.1.30). Genes: glpK (MSEO_36170, A0A7I7P5T9)
  glycerol + ATP = sn-glycerol 3-phosphate + ADP + H(+) [RHEA:21644]
